# Carbohydrate metabolism > mannose metabolism > phosphosugar phosphatase

Organism: Lactuca sativa
Source: MapMan bin assignment (PLAZA 5.0)

Genes assigned to this bin (2):
- Lsat_1_v5_gn_6_88261
- Lsat_1_v5_gn_4_38661

Identifier: 3.6.4
Parent bin: Carbohydrate metabolism > mannose metabolism
